# PH01000043G2100 targets

Organism: Phyllostachys heterocycla
Source: PlantRegMap
Method: promoter scan with the factor's binding motif, no further support

Genes with the motif in their promoter (223):
PH01000000G0960 PH01000001G4680 PH01000005G2580 PH01000005G3600 PH01000010G3080 PH01000011G2670 PH01000012G0240 PH01000012G1890 PH01000019G0570 PH01000021G2480 PH01000028G1180 PH01000029G2380 PH01000031G1760 PH01000035G2160 PH01000036G0620 PH01000040G0590 PH01000047G0260 PH01000047G0400 PH01000058G1260 PH01000061G1920 PH01000065G0260 PH01000075G1740 PH01000077G1670 PH01000080G1410 PH01000089G1170
PH01000093G0170 PH01000094G1490 PH01000097G0900 PH01000106G1510 PH01000109G0890 PH01000129G1410 PH01000135G1100 PH01000140G1080 PH01000142G1080 PH01000144G0360 PH01000166G0130 PH01000170G0340 PH01000173G0040 PH01000173G0230 PH01000180G0930 PH01000188G1280 PH01000192G0020 PH01000205G0250 PH01000225G1240 PH01000236G0970 PH01000251G0950 PH01000256G0030 PH01000258G0100 PH01000258G0150 PH01000260G0330
PH01000260G1120 PH01000270G0670 PH01000270G0760 PH01000286G0870 PH01000287G0520 PH01000289G0530 PH01000290G0580 PH01000293G0280 PH01000293G1240 PH01000300G0380 PH01000302G0080 PH01000303G0040 PH01000305G0740 PH01000311G0410 PH01000315G0410 PH01000322G1120 PH01000328G0140 PH01000328G0890 PH01000335G0890 PH01000339G0150 PH01000351G0700 PH01000361G0550 PH01000364G0810 PH01000366G0350 PH01000367G0600
PH01000370G1030 PH01000379G0110 PH01000385G0660 PH01000410G0020 PH01000413G0940 PH01000441G0430 PH01000467G0350 PH01000472G0860 PH01000490G0470 PH01000524G0220 PH01000526G0790 PH01000527G0930 PH01000542G0540 PH01000594G0200 PH01000594G0210 PH01000598G0150 PH01000637G0260 PH01000637G0470 PH01000673G0310 PH01000696G0370 PH01000708G0520 PH01000730G0200 PH01000732G0110 PH01000748G0550 PH01000762G0400
PH01000764G0740 PH01000784G0820 PH01000784G0830 PH01000787G0810 PH01000794G0200 PH01000817G0500 PH01000829G0210 PH01000841G0550 PH01000852G0680 PH01000866G0050 PH01000890G0560 PH01000907G0610 PH01000911G0490 PH01000947G0530 PH01000952G0060 PH01000980G0210 PH01001016G0140 PH01001076G0540 PH01001100G0250 PH01001111G0270 PH01001113G0190 PH01001138G0420 PH01001142G0050 PH01001159G0380 PH01001174G0310
PH01001197G0220 PH01001206G0170 PH01001209G0460 PH01001225G0140 PH01001246G0330 PH01001267G0120 PH01001292G0350 PH01001298G0080 PH01001298G0090 PH01001411G0320 PH01001418G0210 PH01001437G0080 PH01001444G0340 PH01001458G0040 PH01001493G0480 PH01001513G0300 PH01001515G0120 PH01001523G0550 PH01001546G0100 PH01001563G0280 PH01001618G0330 PH01001622G0080 PH01001636G0010 PH01001636G0020 PH01001641G0270
PH01001652G0370 PH01001656G0300 PH01001659G0280 PH01001686G0140 PH01001728G0060 PH01001739G0370 PH01001759G0250 PH01001762G0240 PH01001785G0230 PH01001788G0050 PH01001834G0290 PH01001863G0240 PH01001914G0250 PH01001962G0180 PH01001962G0190 PH01001976G0110 PH01002057G0390 PH01002104G0290 PH01002108G0170 PH01002182G0120 PH01002221G0050 PH01002239G0200 PH01002250G0250 PH01002283G0280 PH01002301G0060
PH01002314G0070 PH01002356G0090 PH01002394G0170 PH01002438G0040 PH01002444G0060 PH01002495G0310 PH01002512G0320 PH01002562G0030 PH01002584G0010 PH01002654G0090 PH01002711G0240 PH01002759G0120 PH01002800G0200 PH01002913G0230 PH01003059G0220 PH01003061G0020 PH01003065G0040 PH01003088G0020 PH01003192G0220 PH01003244G0020 PH01003332G0230 PH01003350G0080 PH01003357G0110 PH01003429G0180 PH01003571G0210
PH01003804G0130 PH01003875G0020 PH01003977G0080 PH01004068G0170 PH01004101G0040 PH01004171G0070 PH01004335G0090 PH01004350G0100 PH01004503G0140 PH01004620G0010 PH01004870G0110 PH01005083G0040 PH01005229G0030 PH01005467G0050 PH01006505G0030 PH01006713G0030 PH01006921G0020 PH01007544G0030 PH01007612G0010 PH01015571G0010 PH01032556G0010 PH01044278G0010 PH01146534G0010
